Lipoprotein biosynthesis (signal peptide cleavage) in Zobellella taiwanensis

Class: Protein modification. Proteins placed by automatic annotation (unreviewed entries).

Other members. Genes: lspA (C7I36_13250, A0A2P7QMF3), lspA (C7I36_12690, A0A2P7QMW3)
